octaprenyl diphosphate biosynthesis

Organism: Solanum lycopersicum
Source: TomatoCyc table of 20230103 (computationally predicted pathway/genome database)

Identifier: PWY-5783
Pathway class: All-trans Polyprenyl Diphosphate Biosynthesis
Linked pathways: all-trans-octaprenyl diphosphate -> demethylmenaquinol-8 biosynthesis I; (2E,6E)-farnesyl diphosphate -> trans, trans-farnesyl diphosphate biosynthesis; all-trans-octaprenyl diphosphate -> demethylmenaquinol-8 biosynthesis I -> ubiquinol-8 biosynthesis (early decarboxylation)
Evidence in the reference record: experimental

Summary (from the reference record of this pathway):
In this pathway multiple units of isopentenyl diphosphate (IPP) undergo a series of polymerizations to form a polyisoprenoid chain.

The sequential addition of isoprenyl units to (2E,6E)-farnesyl diphosphate is performed by polyprenyl diphosphate synthase enzymes such as the Escherichia coli enzyme octaprenyl diphosphate synthase.

Additional isoprenoid units are added to a maximal length that is determined by the specific enzyme. Most organisms generate polyprenyl chains of predominantly one length. Once completed, the polyprenyl chain is incorporated into other molecules, such as quinones. The enzyme that attaches the polyprenyl chain to the quinone precursor molecule does not have a preference towards a particular length. Thus, the length of the polyprenyl chain in the mature quinone molecule is determined by the predominant polyprenyl diphosphate synthase enzyme of the organism.

In most organisms there is one type of a predominant quinone, with a specific polyprenyl chain length. However, most organisms also have minor amounts of quinones with a different polyprenyl chain length. Quinones containing chains of 8 prenyl units are found in all kingdoms of life. They are particularly common among the Archaea (in the form of menaquinone-8) and the Enterobacteriaceae. For a review detailing the distribution of polyprenyl chain length in different bacteria, see [PMID 7022156].

In Escherichia coli K-12 the initial addition of two isoprenyl units to form (2E,6E)-farnesyl diphosphate is catalyzed by geranyl diphosphate synthase / farnesyl diphosphate synthase, encoded by ispA. Additional isoprenoid units are added sequentially to a maximal length of 8 units by octaprenyl diphosphate synthase, encoded by ispB.

Reaction steps:
1. (2E,6E)-farnesyl diphosphate + 5 3-methylbut-3-en-1-yl diphosphate => all-trans-octaprenyl diphosphate + 5 diphosphate (EC 2.5.1.90; RXN-8992)
   enzyme: all-trans-octaprenyl-diphosphate synthase, encoded by Solyc07g061990.3

Genes (1): SppS
